# RNA biosynthesis (part 2 of 3)

Organism: Triticum turgidum
Source: MapMan bin assignment (PLAZA 5.0)

RNA biosynthesis > transcriptional regulation, continued:
TRITD1Av1G197150, TRITD7Bv1G010450, TRITD2Bv1G034660, TRITD7Bv1G110610, TRITD7Av1G094570, TRITD1Av1G007510, TRITD4Av1G199990, TRITD1Bv1G130880, TRITD4Av1G160330, TRITD4Av1G002040, TRITD6Av1G222750, TRITD7Av1G099740, TRITD7Bv1G143690, TRITD1Av1G164660, TRITD2Av1G280680, TRITD7Av1G265160, TRITD3Av1G255060, TRITD4Bv1G061430, TRITD3Bv1G160320, TRITD5Bv1G206910, TRITD1Bv1G054980, TRITD7Bv1G132740, TRITD2Bv1G034440, TRITD2Av1G048480, TRITD5Bv1G202400,
TRITD7Av1G188480, TRITD5Av1G192390, TRITD5Av1G139680, TRITD6Bv1G172650, TRITD3Bv1G000480, TRITD3Av1G216170, TRITD2Av1G094230, TRITD5Bv1G155760, TRITD3Bv1G209470, TRITD2Av1G026620, TRITD2Bv1G131440, TRITD2Bv1G242830, TRITD3Bv1G136910, TRITD5Av1G163230, TRITD7Bv1G211220, TRITD7Bv1G035400, TRITD7Bv1G044600, TRITD3Av1G273310, TRITD7Bv1G142440, TRITD6Bv1G085940, TRITD3Bv1G248700, TRITD4Av1G036700, TRITD3Av1G063070, TRITD4Av1G145240, TRITD4Bv1G032340,
TdMYB2B134, TRITD3Bv1G056070, TRITD1Bv1G191720, TRITD6Bv1G091280, TdMYB5A087, TdMYB3A053, TRITD1Av1G097720, TdMYB2A040, TRITD3Av1G003870, TRITD7Av1G249660, TRITD5Bv1G052770, TRITD1Bv1G155770, TRITD3Av1G158170, TRITD4Bv1G180800, TRITD6Av1G211240, TRITD4Bv1G182860, TRITD6Bv1G013160, TRITD4Av1G185300, TRITD6Av1G037230, TRITD7Bv1G211440, TRITD6Av1G049420, TRITD7Bv1G194180, TRITD6Av1G169820, TRITD3Av1G007480, TRITD4Av1G161430,
TRITD3Bv1G000530, TRITD4Av1G040290, TRITD3Av1G222700, TRITD2Bv1G146830, TRITD5Av1G002760, TRITD5Bv1G161590, TRITD1Bv1G186950, TRITD1Bv1G151390, TRITD6Bv1G169860, TRITD5Bv1G250650, TRITD5Av1G131100, TRITD4Bv1G049720, TRITD7Av1G205850, TRITD4Av1G209240, TRITD1Bv1G122660, TRITD5Bv1G178310, TRITD7Bv1G078540, TRITD3Av1G218210, TRITD2Bv1G033850, TRITD3Av1G083050, TRITD5Bv1G140650, TRITD7Av1G075480, TRITD5Bv1G231860, TRITD4Av1G015190, TRITD7Bv1G165990,
TRITD7Bv1G231860, TRITD7Av1G261590, TRITD4Av1G218330, TRITD6Bv1G139730, TRITD5Bv1G148700, TRITD3Av1G039680, TRITD7Bv1G129090, TRITD7Bv1G035440, TRITD7Av1G077760, TRITD2Bv1G264170, TRITD2Bv1G036450, TRITD5Av1G245390, TRITD7Bv1G229230, TRITD2Av1G275720, TRITD5Av1G232570, TRITD2Bv1G216380, TRITD6Av1G010880, TRITD5Bv1G197650, TdMYB2B154, TRITD7Bv1G216030, TRITD4Av1G167650, TRITD4Bv1G105320, TRITD3Bv1G025700, TRITD5Av1G089330, TdMYB6B205,
TRITD5Bv1G119910, TRITD4Av1G027450, TRITD7Bv1G003750, TRITD3Av1G036420, TRITD3Bv1G192020, TdMYB3B165, TdMYB2B135, TdMYB1B122, TRITD4Av1G200500, TRITD1Av1G204020, TRITD2Bv1G043120, TRITD7Av1G073920, TdMYB4B186, TRITD3Bv1G225350, TRITD5Bv1G077480, TRITD5Bv1G241180, TRITD7Bv1G109500, TRITD4Bv1G200030, TRITD1Bv1G189750, TRITD7Av1G030440, TRITD7Av1G111820, TRITD2Bv1G013360, TRITD6Bv1G218160, TRITD5Bv1G155570, TRITD3Bv1G151020,
TRITD5Av1G241300, TRITD5Bv1G146000, TRITD2Bv1G198720, TRITD7Av1G064510, TRITD6Av1G192540, TRITD7Av1G221060, TRITD1Bv1G190170, TRITD6Av1G211060, TdMYB7A113, TRITD4Bv1G186390, TRITD4Av1G244340, TRITD6Bv1G035240, TRITD2Bv1G034080, TRITD4Bv1G170820, TdMYB1A014, TRITD4Av1G187110, TRITD6Bv1G147820, TRITD2Bv1G206010, TRITD3Bv1G133090, TRITD5Bv1G234990, TRITD3Av1G042370, TRITD7Av1G278710, TRITD3Av1G263350, TRITD5Bv1G024210, TdMYB4B178,
TdMYB4A060, TRITD3Av1G169170, TRITD2Av1G228690, TRITD7Av1G043490, TRITD2Av1G247080, TRITD4Bv1G024500, TRITD3Bv1G167040, TRITD6Av1G183090, TRITD4Bv1G187420, TRITD4Av1G244320, TRITD5Av1G199120, TRITD4Av1G139360, TRITD3Av1G018550, TRITD4Av1G160930, TRITD4Av1G149980, TRITD2Bv1G128440, TRITD1Av1G003280, TRITD3Bv1G281840, TRITD3Bv1G242050, TRITD5Bv1G175990, TRITD3Bv1G001640, TdMYB3A051, TRITD2Av1G176330, TRITD1Bv1G157290, TRITD5Av1G246010,
TRITD1Av1G025160, TRITD7Av1G190890, TRITD2Bv1G146400, TRITD7Bv1G081670, TRITD7Av1G017560, TRITD3Av1G095500, TRITD7Av1G061680, TRITD4Av1G165310, TRITD5Bv1G000370, TRITD2Bv1G222590, TRITD3Av1G224700, TRITD4Bv1G200040, TRITD5Av1G159790, TRITD2Bv1G254470, TRITD7Av1G173860, TRITD3Av1G226260, TRITD5Av1G232500, TRITD1Av1G009020, TRITD1Av1G171430, TRITD3Bv1G224460, TRITD3Av1G194130, TRITD5Av1G194210, TRITD7Av1G151050, TRITD5Bv1G077130, TRITD3Bv1G077930,
TRITD3Bv1G188390, TRITD3Av1G219620, TRITD7Bv1G219730, TRITD3Av1G008300, TRITD1Bv1G208020, TRITD5Av1G108630, TRITD4Bv1G143310, TRITD7Bv1G233830, TRITD6Av1G017530, TRITD5Bv1G193180, TRITD2Av1G035740, TRITD7Bv1G002790, TRITD7Av1G173190, TRITD2Av1G243620, TRITD3Av1G076990, TRITD5Bv1G230680, TRITD4Av1G059970, TRITD1Av1G088880, TRITD2Av1G254900, TRITD6Av1G218940, TRITD1Av1G007530, TRITD2Av1G011550, TRITD5Av1G164830, TRITD2Av1G136340, TRITD2Av1G062130,
TRITD6Av1G159990, TdMYB6A090, TRITD5Av1G008780, TRITD7Av1G031480, TRITD1Av1G025170, TdMYB2B148, TRITD6Bv1G042280, TRITD3Bv1G081140, TRITD3Av1G201160, TRITD5Bv1G182530, TRITD6Av1G017480, TRITD4Bv1G004250, TRITD7Bv1G019450, TRITD6Bv1G170540, TdMYB5A086, TRITD2Bv1G233200, TdMYB2B149, TRITD7Bv1G051210, TRITD4Av1G206770, TRITD5Av1G160180, TRITD1Bv1G022880, TRITD3Av1G246970, TdMYB7B216, TRITD7Bv1G028380, TRITD1Av1G217550,
TRITD4Av1G201680, TRITD4Av1G188460, TRITD3Bv1G048570, TRITD5Av1G114330, TRITD2Av1G049150, TRITD6Av1G051730, TRITD5Bv1G019290, TRITD5Av1G144410, TRITD3Bv1G075210, TRITD4Av1G003820, TRITD5Bv1G240220, TRITD7Bv1G069790, TRITD4Av1G246520, TRITD7Av1G044600, TRITD5Av1G116900, TRITD5Bv1G249000, TRITD7Bv1G064330, TRITD3Bv1G195790, TRITD4Av1G200390, TRITD3Bv1G034470, TRITD3Bv1G075380, TRITD5Bv1G204070, TRITD7Av1G258870, TRITD3Bv1G186890, TRITD6Bv1G053930,
TRITD7Bv1G223280, TRITD7Av1G049970, TRITD4Av1G244380, TdMYB7A109, TRITD2Av1G207830, TRITD4Av1G220790, TRITD3Bv1G198780, TRITD7Bv1G029840, TRITD6Bv1G178170, TRITD6Bv1G179280, TRITD3Av1G202460, TRITD1Bv1G202850, TRITD4Av1G179670, TRITD2Bv1G121430, TRITD1Bv1G120070, TRITD6Bv1G138520, TRITD2Bv1G084190, TRITD3Bv1G203130, TRITD2Bv1G191820, TRITD5Av1G109070, TRITD6Av1G196840, TRITD2Av1G057050, TdMYB2B144, TRITD6Av1G158420, TRITD6Bv1G149630,
TRITD5Av1G108920, TRITD3Av1G153240, TRITD3Av1G029860, TRITD6Av1G202740, TRITD5Bv1G142550, TRITD2Av1G051400, TRITD7Bv1G173200, TRITD4Av1G029660, TRITD5Bv1G216570, TdMYB3A046, TRITD2Av1G158620, TRITD7Av1G108730, TRITD3Av1G086750, TRITD2Bv1G029100, TRITD4Bv1G207540, TRITD2Av1G041670, TRITD2Bv1G180030, TRITD7Bv1G159650, TRITD4Av1G257530, TRITD1Av1G007490, TdMYB6A102, TRITD5Bv1G228690, TRITD5Av1G185590, TRITD4Bv1G204230, TRITD5Bv1G217260,
TdMYB2A037, TRITD4Bv1G174840, TRITD4Bv1G166960, TRITD5Av1G249450, TRITD7Av1G042710, TRITD7Bv1G002850, TRITD5Bv1G130490, TRITD1Bv1G152940, TRITD6Av1G069090, TdMYB4A071, TRITD7Bv1G173450, TRITD4Av1G263230, TRITD2Av1G187570, TRITD4Av1G113600, TRITD5Av1G061220, TRITD6Bv1G139150, TRITD2Av1G260100, TRITD6Bv1G159700, TRITD2Av1G178200, TRITD3Av1G234110, TRITD1Bv1G219300, TRITD5Av1G237410, TRITD6Bv1G066460, TRITD6Bv1G016440, TRITD3Bv1G230010,
TRITD6Bv1G096480, TRITD1Bv1G148540, TRITD5Bv1G135980, TdMYB6B215, TRITD5Bv1G240230, TRITD7Bv1G209180, TRITD6Av1G172130, TRITD7Bv1G130170, TRITD5Bv1G142970, TRITD1Av1G100030, TdMYB4B174, TRITD4Bv1G047110, TRITD1Av1G126300, TRITD2Av1G068790, TRITD4Bv1G109700, TRITD3Bv1G039510, TRITD5Av1G094940, TRITD7Av1G092250, TRITD4Av1G046600, TRITD7Bv1G032180, TRITD6Av1G060090, TRITD2Av1G008860, TRITD6Bv1G169720, TRITD1Bv1G133030, TRITD6Av1G022890,
TRITD5Av1G228690, TRITD7Av1G003360, TRITD2Bv1G185450, TRITD2Bv1G133680, TRITD3Av1G252560, TRITD5Av1G194340, TRITD2Bv1G074830, TRITD2Av1G235170, TRITD4Bv1G006000, TRITD5Bv1G150070, TRITD3Av1G041390, TRITD6Bv1G196010, TRITD2Bv1G231460, TRITD2Av1G278760, TRITD3Av1G166730, TdMYB1B132, TRITD4Bv1G172730, TRITD7Av1G151670, TRITD2Av1G022010, TRITD7Bv1G142710, TRITD3Bv1G118770, TRITD7Av1G083250, TRITD7Av1G004480, TRITD7Av1G279920, TRITD2Av1G026680,
TRITD2Av1G039590, TRITD6Av1G152910, TRITD1Bv1G022220, TRITD3Bv1G203370, TRITD3Bv1G210920, TRITD3Bv1G172050, TRITD7Bv1G021580, TRITD5Bv1G231500, TRITD2Bv1G034340, TRITD7Bv1G116620, TRITD5Av1G215220, TRITD6Av1G166290, TRITD4Bv1G153280, TRITD2Av1G027170, TRITD7Av1G166830, TRITD7Av1G175480, TRITD2Av1G038210, TRITD4Av1G077170, TRITD4Bv1G142280, TRITD6Bv1G040280, TRITD2Av1G279460, TRITD6Av1G105810, TdMYB1A008, TRITD4Bv1G005580, TdMYB1A010,
TRITD7Av1G164620, TRITD3Bv1G154290, TRITD2Av1G275800, TRITD5Bv1G010590, TdMYB3A055, TRITD1Av1G208710, TRITD2Av1G169400, TRITD5Av1G144860, TRITD4Bv1G044360, TRITD7Av1G158030, TRITD3Bv1G175320, TRITD5Bv1G231480, TRITD6Av1G172230, TRITD5Bv1G033340, TRITD6Av1G222860, TRITD2Bv1G035390, TRITD4Av1G000900, TRITD1Av1G007910, TRITD6Bv1G141140, TRITD6Bv1G112180, TRITD5Av1G131610, TRITD5Av1G170950, TRITD2Av1G238810, TdMYB1A001, TRITD5Bv1G231600,
TRITD2Av1G117900, TRITD5Bv1G202500, TRITD4Av1G232290, TRITD2Av1G059870, TRITD7Bv1G216060, TRITD1Bv1G216000, TRITD5Av1G187910, TRITD7Bv1G233820, TRITD1Bv1G059840, TRITD1Bv1G114820, TRITD6Bv1G144720, TRITD3Bv1G234970, TRITD5Av1G127710, TRITD3Bv1G279820, TRITD7Av1G073670, TRITD5Bv1G134420, TRITD5Bv1G231730, TRITD4Av1G205810, TRITD5Av1G207890, TRITD4Av1G220760, TRITD7Av1G260340, TRITD3Bv1G077060, TRITD2Av1G026530, TRITD7Av1G070350, TRITD2Bv1G078080,
TRITD1Av1G005670, TRITD3Av1G273230, TRITD3Av1G150310, TRITD4Bv1G119370, TRITD5Av1G197900, TRITD2Av1G236730, TRITD3Bv1G029200, TRITD3Av1G234800, TRITD4Bv1G028930, TRITD2Bv1G052920, TRITD5Av1G152760, TRITD3Av1G064190, TRITD3Bv1G141680, TRITD7Av1G075930, TRITD6Av1G164080, TRITD7Av1G185400, TRITD1Av1G007150, TRITD5Av1G095350, TdMYB7A118, TRITD5Av1G154420, TRITD1Bv1G227990, TRITD7Bv1G139600, TRITD3Bv1G244910, TRITD7Bv1G075430, TRITD4Bv1G144910,
TRITD5Av1G190750, TRITD6Bv1G144850, TdMYB4B187, TRITD5Bv1G130440, TRITD3Av1G069870, TRITD5Bv1G142510, TRITD6Av1G200900, TRITD3Bv1G001040, TRITD6Bv1G150590, TRITD1Av1G155840, TRITD4Av1G077690, TRITD5Bv1G149940, TRITD5Av1G108910, TdMYB4A063, TRITD7Av1G201540, TRITD3Av1G129130, TRITD2Bv1G218560, TRITD5Av1G111290, TdMYB4B179, TRITD5Bv1G012380, TRITD3Av1G282970, TRITD2Bv1G078810, TRITD6Bv1G150850, TRITD2Av1G205170, TRITD3Av1G150670,
TRITD2Av1G259440, TRITD2Av1G268360, TRITD5Av1G021830, TRITD5Bv1G231880, TRITD7Av1G258840, TRITD1Bv1G198370, TRITD5Av1G250540, TRITD7Bv1G082610, TRITD7Av1G251640, TRITD1Bv1G030900, TRITD7Av1G187730, TRITD3Bv1G264820, TRITD3Av1G217650, TRITD6Av1G199570, TRITD3Bv1G260310, TRITD3Av1G074690, TRITD7Bv1G015610, TRITD3Av1G241160, TRITD3Bv1G004620, TRITD7Bv1G048460, TRITD6Av1G223280, TRITD5Bv1G114160, TRITD5Av1G232300, TRITD3Bv1G127880, TRITD6Bv1G009950,
TdMYB6A098, TRITD7Bv1G130250, TRITD4Bv1G183920, TRITD4Bv1G023260, TRITD2Av1G026450, TRITD1Bv1G126040, TRITD3Bv1G191390, TRITD3Av1G211380, TdMYB1A016, TRITD5Bv1G060750, TdMYB2B146, TRITD7Bv1G059580, TRITD6Bv1G151090, TRITD5Av1G147300, TRITD3Av1G212290, TRITD1Av1G023780, TRITD1Av1G170180, TRITD2Bv1G069060, TRITD1Bv1G055510, TRITD3Bv1G145360, TdMYB1B133, TdMYB6B210, TRITD3Av1G231620, TRITD4Bv1G053060, TdMYB3B168,
TRITD3Av1G031100, TRITD5Bv1G090970, TRITD5Av1G130510, TdMYB2B136, TRITD2Av1G205140, TRITD5Bv1G252830, TRITD6Bv1G111920, TRITD5Bv1G173490, TRITD2Av1G070200, TRITD6Av1G070410, TRITD2Bv1G222410, TRITD5Bv1G187150, TRITD2Av1G231770, TRITD4Av1G015080, TRITD1Av1G140780, TRITD2Bv1G172930, TRITD5Bv1G138200, TRITD5Bv1G136580, TRITD5Bv1G184660, TRITD1Av1G220340, TRITD3Av1G140680, TdMYB3B169, TRITD3Bv1G031170, TRITD4Av1G033810, TRITD3Av1G003890,
TRITD1Av1G156400, TRITD2Av1G269690, TRITD1Av1G195030, TRITD2Bv1G077580, TRITD2Av1G266040, TdMYB7B219, TRITD2Av1G032010, TRITD5Av1G041970, TRITD6Bv1G024920, TRITD2Bv1G073840, TRITD1Av1G141030, TRITD4Av1G250030, TRITD1Av1G045080, TRITD6Bv1G170050, TRITD3Av1G216570, TdMYB4A062, TRITD7Bv1G141900, TRITD3Av1G285270, TdMYB7A115, TRITD2Bv1G190830, TRITD2Av1G002210, TRITD2Av1G205500, TRITD1Bv1G178540, TRITD4Av1G236810, TRITD1Av1G201450,
TRITD4Bv1G012280, TRITD1Av1G060010, TRITD2Bv1G187510, TRITD2Av1G278150, TRITD5Av1G106120, TRITD2Av1G278740, TRITD2Av1G267400, TRITD7Av1G216480, TRITD4Bv1G015270, TRITD6Av1G026860, TRITD4Bv1G201240, TdMYB3B158, TRITD3Av1G165910, TRITD4Av1G002030, TRITD5Bv1G019090, TRITD4Av1G207360, TRITD5Bv1G031630, TRITD3Av1G220740, TRITD7Bv1G108620, TRITD3Bv1G280580, TRITD1Bv1G088290, TRITD2Bv1G153240, TRITD5Av1G032260, TRITD6Bv1G139310, TRITD6Bv1G148900,
TRITD4Bv1G021800, TRITD3Av1G188760, TRITD3Bv1G045390, TRITD5Bv1G096050, TdMYB3A041, TRITD2Bv1G242640, TRITD3Bv1G181410, TdMYB3A048, TRITD5Av1G136990, TRITD1Av1G140940, TRITD3Bv1G217490, TRITD5Bv1G119800, TRITD7Av1G075670, TRITD3Av1G250240, TRITD3Bv1G261570, TRITD1Av1G132270, TRITD7Bv1G163350, TRITD7Av1G240990, Rht-A, TRITD3Bv1G191490, TRITD3Av1G202300, TRITD2Av1G096170, TRITD2Av1G210200, TdMYB3A043, TRITD3Av1G188690,
TRITD7Av1G267890, TRITD3Av1G218800, TRITD5Av1G159810, TRITD3Bv1G173560, TRITD4Bv1G027520, TRITD4Av1G168340, TRITD7Av1G017210, TRITD4Bv1G163410, TRITD7Bv1G041740, TRITD3Av1G211750, TRITD6Av1G152520, TRITD6Av1G054180, TRITD3Bv1G199880, TRITD6Av1G062580, TRITD1Bv1G219400, TRITD7Av1G264880, TdMYB7B223, TRITD3Av1G161750, TRITD7Av1G279890, TRITD1Av1G167750, TRITD1Av1G114700, TRITD6Av1G001310, TRITD4Bv1G027180, TRITD7Bv1G013510, TRITD4Av1G175770,
TRITD1Av1G179650, TdMYB2B138, TRITD3Av1G005300, TRITD3Av1G231990, TRITD1Av1G210580, TRITD4Av1G198910, TRITD2Av1G270330, TRITD3Bv1G140240, TRITD4Av1G031300, TRITD1Av1G139200, TRITD3Av1G085890, TRITD2Av1G125450, TRITD3Bv1G000010, TRITD3Av1G215040, TdMYB2A026, TRITD3Bv1G231580, TdMYB4A059, TRITD1Bv1G012370, TRITD7Bv1G027670, TRITD1Av1G189870, TRITD5Bv1G167220, TRITD1Bv1G216030, TRITD3Av1G025960, TRITD7Av1G258720, TRITD7Av1G003200,
TRITD6Av1G041790, TRITD3Bv1G268120, TdMYB3A042, TdMYB4A064, TRITD6Bv1G086320, TRITD7Av1G201580, TRITD6Bv1G205450, TRITD2Bv1G197670, TRITD2Av1G190040, TRITD2Bv1G095680, TRITD7Bv1G061650, TRITD2Bv1G073070, TRITD5Bv1G231630, TRITD5Bv1G090500, TdMYB7B221, TRITD1Bv1G179100, TRITD2Bv1G222200, TRITD5Av1G153910, TRITD5Bv1G030640, TRITD2Av1G248760, TRITD4Bv1G112190, TdMYB2A025, TRITD2Av1G005330, TRITD4Bv1G020650, TRITD3Av1G254590,
TRITD2Bv1G128790, TRITD4Av1G133580, TRITD4Bv1G033540, TRITD7Bv1G216530, TRITD5Bv1G245430, TRITD7Bv1G015570, TRITD7Bv1G001970, TRITD4Bv1G029350, TRITD4Bv1G024530, TRITD4Bv1G196020, TRITD6Av1G032560, TdMYB2B137, TRITD7Av1G150170, TRITD2Bv1G213850, TRITD3Av1G218270, TRITD1Bv1G006860, TRITD1Bv1G193380, TRITD4Bv1G061540, TRITD6Av1G202670, TRITD2Av1G197740, TRITD4Av1G228380, TRITD4Av1G013620, TRITD5Bv1G248890, TRITD4Av1G026460, TRITD4Av1G200710,
TRITD2Bv1G256520, TRITD4Bv1G182390, TRITD1Bv1G150630, TRITD7Bv1G148500, TRITD1Av1G195220, TRITD1Av1G181740, TRITD1Av1G192040, TRITD1Bv1G152090, TRITD4Bv1G126630, TRITD4Av1G200060, TRITD7Av1G042550, TRITD4Av1G007150, TRITD7Av1G028020, TRITD5Av1G176750, TRITD4Av1G177150, TRITD1Av1G019250, TRITD7Bv1G083110, TRITD2Bv1G089520, TRITD7Av1G106090, TRITD7Bv1G044650, TRITD4Av1G036330, TRITD6Av1G174820, TRITD4Bv1G051570, TRITD4Av1G200700, TRITD1Av1G124520,
TRITD7Av1G167810, TRITD6Av1G211890, TRITD1Av1G203980, TRITD3Bv1G176740, TdMYB6A092, TRITD3Av1G018540, TRITD1Bv1G006850, TRITD7Bv1G120030, TRITD2Bv1G167240, TRITD3Bv1G223740, TRITD7Bv1G017220, TRITD1Bv1G102010, TRITD3Av1G050970, TRITD2Av1G075860, TRITD6Bv1G198780, TRITD3Av1G270860, TRITD5Av1G202480, TRITD4Av1G232300, TRITD3Bv1G058870, TRITD4Bv1G005370, TRITD5Bv1G110440, TRITD5Bv1G117930, TRITD2Av1G138880, TRITD3Bv1G209270, TRITD1Bv1G219390,
TRITD3Av1G076260, TRITD6Bv1G068400, TRITD6Av1G155730, TRITD4Bv1G156500, TRITD2Av1G162260, TRITD1Av1G221580, TRITD3Av1G228690, TRITD1Av1G162450, TRITD1Av1G221870, TRITD3Av1G142010, TRITD1Bv1G169960, TRITD6Bv1G216980, TRITD4Av1G066540, TRITD2Bv1G240270, TRITD2Bv1G072160, TRITD1Bv1G018490, TRITD3Bv1G218290, TRITD3Av1G214470, TRITD7Av1G217470, TRITD3Av1G152090, TdMYB7A112, TRITD2Bv1G200380, TdMYB2B151, TRITD2Bv1G000750, TRITD7Av1G121170,
TRITD6Bv1G068030, TRITD5Av1G218900, TRITD4Av1G139340, TRITD4Av1G139230, TRITD1Bv1G137860, TRITD2Av1G068220, TRITD1Bv1G219430, TdMYB1A002, TRITD3Av1G213210, TRITD1Av1G171690, TdMYB3A050, TRITD7Av1G020960, TRITD4Av1G005220, TRITD4Bv1G038770, TRITD2Av1G229210, TRITD7Bv1G004380, TRITD2Bv1G200150, TRITD6Av1G037770, TRITD3Bv1G268360, TRITD5Av1G080490, TRITD5Bv1G231580, TRITD4Av1G031290, TRITD6Av1G180930, TRITD4Av1G025360, TRITD3Bv1G136150,
TRITD2Av1G083320, TRITD3Bv1G000580, TRITD3Av1G270040, TRITD2Bv1G067630, TdMYB3A044, TRITD6Bv1G016450, TRITD3Av1G254550, TRITD7Av1G229560, TRITD3Av1G097090, TdMYB7A106, TRITD5Bv1G201710, TRITD3Bv1G281380, TRITD3Av1G283010, TRITD2Bv1G217940, TRITD2Av1G199650, TRITD7Av1G203490, TRITD5Bv1G205010, TRITD7Av1G015900, TRITD2Av1G121130, TRITD1Av1G176050, TRITD5Av1G143590, TRITD3Bv1G231340, TRITD7Av1G214960, TRITD4Av1G050300, TRITD3Bv1G148410,
TRITD2Bv1G236490, TRITD4Bv1G001310, TRITD7Av1G182900, TRITD3Av1G032700, TRITD6Bv1G183600, TRITD2Bv1G054790, TRITD1Bv1G108400, TdMYB4A070, TRITD3Bv1G212830, TRITD2Av1G270700, TRITD6Bv1G004940, TRITD3Av1G003830, TdMYB7A107, TRITD6Bv1G207490, TRITD2Av1G000620, TRITD4Av1G030770, TRITD7Bv1G010290, TRITD5Av1G190670, TRITD2Bv1G239750, TRITD1Av1G212880, TRITD4Av1G139370, TRITD4Bv1G147670, TRITD1Bv1G210850, TRITD1Av1G208680, TRITD5Bv1G062960,
TRITD7Av1G265100, TRITD5Av1G024510, TRITD6Av1G134760, TRITD3Av1G230860, TRITD4Bv1G136300, TRITD1Bv1G130480, TRITD4Bv1G145000, TRITD6Av1G151810, TRITD3Av1G252170, TRITD5Av1G134350, TRITD4Bv1G129890, TRITD5Bv1G231830, TRITD5Bv1G185630, TRITD5Av1G148400, TRITD2Av1G255710, TRITD7Bv1G016230, TRITD6Av1G035080, TRITD5Bv1G003350, TRITD4Av1G174990, TRITD7Bv1G177350, TdMYB7B224, TRITD3Av1G153160, TRITD5Av1G177730, TRITD3Av1G048090, TRITD4Bv1G134850,
TRITD7Bv1G200260, TRITD7Av1G264870, TRITD7Bv1G084590, TRITD5Av1G180290, TRITD3Av1G287560, TRITD2Bv1G251950, TRITD1Av1G122990, TRITD5Bv1G141300, TRITD6Bv1G065740, TdMYB4A067, TRITD4Bv1G058730, TRITD5Av1G201170, TRITD5Av1G232550, TRITD7Av1G034430, TRITD5Bv1G204440, TRITD2Bv1G175920, TRITD3Bv1G088720, TRITD1Av1G186270, TRITD5Bv1G025990, TRITD7Av1G093320, TRITD5Bv1G211400, TRITD7Bv1G068380, TRITD3Av1G217260, TRITD4Bv1G207660, TRITD3Bv1G202750,
TRITD2Bv1G054350, TRITD2Bv1G255760, TRITD3Bv1G206980, TRITD7Av1G054280, TRITD5Bv1G098090, TRITD3Bv1G087530, TRITD5Av1G232440, TRITD5Bv1G034100, TRITD7Bv1G231730, TRITD7Bv1G135790, TRITD2Bv1G076870, TRITD7Bv1G121960, TRITD5Bv1G196050, TRITD2Bv1G180300, TRITD1Bv1G195110, TRITD6Bv1G090290, TRITD4Bv1G180790, TdMYB3A054, TRITD6Av1G158300, TRITD5Av1G096230, TRITD3Bv1G205480, TRITD2Bv1G029470, TRITD3Bv1G162940, TRITD7Av1G046280, TRITD3Bv1G000470,
TRITD4Av1G211440, TRITD1Av1G203960, TRITD6Av1G095710, TRITD3Av1G235440, TRITD4Bv1G006020, TRITD2Av1G076140, TRITD5Av1G219550, TRITD4Av1G000370, TdMYB6A103, TRITD4Av1G026720, TRITD7Bv1G133330, TRITD2Bv1G042830, TRITD5Bv1G166730, TRITD3Av1G006420, TRITD4Bv1G119450, TRITD1Bv1G184590, TRITD6Bv1G157340, TRITD1Bv1G149490, TRITD2Bv1G225530, TRITD3Av1G224030, TRITD4Bv1G139020, TRITD5Av1G190740, TRITD4Av1G231020, TRITD2Bv1G075490, TRITD5Av1G096020,
TRITD3Bv1G012340, TRITD6Av1G165480, TRITD7Av1G173040, TRITD2Bv1G193700, TRITD7Av1G075970, TRITD2Bv1G162640, TRITD2Av1G237910, TRITD2Av1G294670, TRITD5Av1G181130, TRITD5Av1G026510, TRITD3Bv1G211140, TRITD3Av1G267180, TRITD3Bv1G244470, TRITD1Bv1G185490, TRITD5Bv1G217630, TRITD1Av1G026740, TRITD5Av1G068550, TdMYB7A108, TdMYB6A088, TdMYB1B123, TRITD3Bv1G184040, TRITD7Bv1G170090, TdMYB6A093, TRITD7Bv1G106940, TRITD2Av1G287750,
TdMYB3B172, TRITD5Bv1G134600, TdMYB4B183, TRITD7Av1G259950, TRITD1Av1G009040, TRITD5Bv1G076410, TRITD6Bv1G106520, TRITD7Bv1G007170, TRITD3Bv1G268180, TRITD2Bv1G234950, TdMYB2A017, TRITD2Bv1G204970, TRITD7Bv1G057560, TRITD4Av1G046550, TRITD1Av1G007500, TRITD5Bv1G154750, TRITD4Av1G162410, TRITD1Av1G110240, TRITD5Av1G213800, TRITD4Bv1G017400, TRITD1Av1G084790, TRITD6Av1G138000, TRITD3Av1G250150, TRITD6Av1G197170, TRITD2Bv1G152570,
TRITD2Bv1G144710, TdMYB7B217, TRITD5Av1G201130, TRITD4Av1G200530, TRITD5Av1G232520, TRITD5Bv1G239780, TRITD7Bv1G120510, TRITD6Av1G189050, TRITD4Bv1G077410, TRITD6Av1G052250, TRITD2Av1G232240, TRITD5Av1G237710, TRITD6Bv1G090230, TRITD3Av1G277710, TRITD6Bv1G046390, TdMYB3B164, TRITD7Av1G071350, TdMYB4A066, TRITD7Bv1G214970, TRITD7Av1G037990, TRITD7Av1G164850, TRITD3Bv1G022110, TRITD1Bv1G012360, TRITD7Bv1G198150, TRITD4Av1G149680,
TRITD6Bv1G169360, TRITD3Av1G184390, TRITD4Av1G071410, TRITD7Av1G071940, TRITD7Av1G008460, TRITD3Bv1G219120, TRITD2Av1G072680, TRITD5Bv1G231710, TRITD4Av1G021400, TRITD4Bv1G006160, TRITD5Bv1G194250, TRITD6Bv1G151350, TdMYB6A099, TRITD1Bv1G173570, TRITD3Bv1G202810, TRITD2Av1G034220, TRITD3Av1G179270, TRITD5Av1G192360, TdMYB2A034, TRITD2Bv1G184650, TRITD5Av1G245750, TRITD2Bv1G087540, TRITD6Av1G055190, TRITD4Bv1G156210, TRITD3Bv1G048420,
TRITD5Bv1G069650, TRITD5Av1G250500, TRITD5Av1G148490, TdMYB6B214, TRITD6Av1G059680, TRITD2Bv1G220960, TRITD7Av1G085220, TRITD3Av1G163950, TRITD5Bv1G077360, TRITD2Av1G269610, TRITD3Av1G146940, TRITD4Av1G161420, TRITD2Bv1G211010, TRITD3Bv1G171870, TRITD5Av1G214940, TRITD3Av1G231190, TRITD5Av1G194410, TRITD7Av1G036010, TRITD3Av1G067970, TRITD7Av1G042600, TRITD7Av1G051460, TRITD3Bv1G174660, TdMYB1B130, TdMYB2A020, TRITD3Av1G232090,
TdMYB7A116, TdMYB7B218, TRITD6Av1G180390, TRITD3Av1G212850, TRITD3Bv1G223070, TdMYB5B188, TRITD4Bv1G133940, TRITD1Av1G009750, TRITD2Av1G050640, TdMYB2A028, TRITD7Av1G060760, TRITD6Av1G155320, TRITD7Av1G040260, TRITD2Bv1G223740, TRITD5Av1G055540, TRITD5Bv1G038800, TRITD4Av1G200580, TRITD2Av1G175240, TRITD1Av1G213650, TRITD2Bv1G230680, TRITD3Bv1G241970, TRITD2Av1G062770, TRITD6Bv1G064600, TRITD4Bv1G175900, TRITD1Bv1G157080,
TRITD5Bv1G206870, TRITD6Bv1G190470, TRITD4Bv1G001370, TRITD6Av1G211490, TRITD2Bv1G063120, TRITD7Bv1G153610, TRITD5Av1G232470, TRITD4Av1G000630, TRITD5Av1G067540, TRITD5Av1G008170, TRITD7Bv1G041150, TRITD1Bv1G102080, TRITD7Bv1G077140, TRITD3Av1G182020, TRITD2Bv1G208640, TRITD5Bv1G200580, TRITD4Bv1G125140, TRITD7Av1G072650, TRITD3Av1G022020, TRITD2Av1G219650, TRITD5Bv1G113720, TRITD2Bv1G070160, TRITD7Av1G103100, TRITD7Bv1G226240, TRITD7Bv1G226260,
TRITD7Av1G151430, TRITD3Bv1G061090, TRITD7Bv1G006360, TRITD7Av1G055870, TRITD2Av1G065650, TRITD4Bv1G057870, TRITD5Av1G208630, TRITD3Av1G141750, TRITD7Av1G211660, TRITD5Bv1G037060, TRITD2Bv1G000260, TRITD2Bv1G189580, TRITD2Av1G018770, TRITD5Bv1G168770, TRITD2Bv1G155970, TdMYB3A045, TRITD4Bv1G176060, TRITD7Av1G071800, TRITD4Av1G224400, TRITD5Av1G232640, TRITD4Av1G149660, TRITD5Av1G093460, TRITD4Av1G063650, TRITD6Bv1G223070, TRITD2Av1G251140,
TRITD3Bv1G188250, TRITD6Bv1G048360, TRITD2Bv1G263610, TRITD2Bv1G214250, TRITD3Bv1G087170, TRITD1Bv1G020840, TRITD1Bv1G122270, TRITD4Av1G226260, TRITD7Bv1G077560, TRITD3Bv1G129080, TRITD3Bv1G022130, TRITD1Bv1G039360, TRITD7Bv1G068630, TRITD1Av1G218850, TRITD6Bv1G210000, TRITD5Bv1G070350, TdMYB2B142, TRITD6Av1G012370, TRITD1Av1G223070, TRITD4Av1G209810, TdMYB7B226, TRITD7Bv1G151830, TRITD3Av1G231160, TRITD6Bv1G194460, TRITD1Av1G138370,
TRITD4Av1G221370, TRITD7Bv1G225240, TRITD2Av1G000080, TRITD2Bv1G009540, TRITD5Bv1G226110, TRITD4Bv1G010020, TRITD5Bv1G042650, TRITD3Bv1G247720, TRITD4Av1G066630, TRITD7Av1G001680, TRITD2Av1G286810, TdMYB7A114, TRITD2Bv1G157740, TRITD2Av1G068810, TRITD7Av1G027980, TRITD6Av1G181020, TRITD5Av1G242100, TRITD4Bv1G019910, TRITD3Bv1G280530, TRITD2Bv1G218440, TRITD2Av1G193010, TRITD1Av1G183620, TRITD6Av1G008080, TRITD5Bv1G184650, TRITD5Av1G245340,
TRITD3Bv1G264910, TRITD3Av1G073530, TRITD2Av1G028080, TRITD3Av1G207660, TRITD2Av1G067940, TRITD3Av1G150270, TRITD1Bv1G217880, TRITD7Av1G041110, TRITD6Bv1G127950, TdMYB4B176, TdMYB4A065, TRITD3Av1G067280, TRITD1Av1G172090, TRITD4Av1G189680, TRITD4Av1G012740, TRITD4Bv1G116000, TRITD3Av1G266540, TRITD5Bv1G033810, TRITD4Bv1G087350, TRITD7Bv1G018350, TRITD7Av1G094110, TdMYB5B192, TRITD7Bv1G049550, TRITD5Bv1G004880, TRITD3Bv1G283140,
TRITD4Av1G211320, TdMYB6A091, TRITD7Av1G053330, TRITD4Bv1G156640, TRITD4Bv1G113360, TRITD2Bv1G058540, TRITD4Bv1G008180, TRITD5Bv1G173570, TRITD6Bv1G063910, TRITD6Av1G181260, TRITD5Bv1G228550, TRITD4Av1G222320, TRITD3Bv1G042850, TdMYB1A007, TRITD6Bv1G190180, TRITD5Bv1G231620, TRITD1Bv1G152480, TRITD7Av1G200530, TRITD7Av1G245930, TRITD7Bv1G234410, TRITD2Av1G216220, TRITD5Bv1G028520, TRITD7Bv1G153380, TRITD6Bv1G050550, TRITD4Av1G066070,
TRITD7Av1G226950, TRITD7Bv1G154830, TdMYB1A003, TRITD3Bv1G120770, TRITD5Bv1G030730, TRITD1Av1G007460, TRITD7Av1G113610, TRITD3Av1G266030, TRITD5Av1G146930, TRITD1Bv1G182880, TRITD3Av1G192900, TRITD1Av1G099460, TRITD2Bv1G188540, TRITD7Av1G255680, TRITD6Bv1G127240, TRITD5Bv1G207350, TRITD4Av1G174730, TRITD4Av1G244230, TRITD3Bv1G223270, TRITD6Av1G205400, TRITD5Bv1G159820, TRITD4Av1G034800, TRITD3Av1G003930, TRITD7Av1G067330, TRITD6Bv1G148060

Identifier: 15
Child terms with annotated genes: RNA biosynthesis > DNA-dependent RNA polymerase (Pol) complexes (73); RNA biosynthesis > RNA polymerase I-dependent transcription (22); RNA biosynthesis > RNA polymerase II-dependent transcription (333); RNA biosynthesis > RNA polymerase III-dependent transcription (54); RNA biosynthesis > transcriptional regulation (3338); RNA biosynthesis > organelle machinery (238)
